A KEGG organism pathway
Organism: Methylophaga nitratireducenticrescens (Prokaryotes > Bacteria > other Gammaproteobacteria > Methylophaga)
Projected from a reference pathway through KEGG orthologs, so not all of it need apply to this organism.

[Reactions]
* UDP-N-acetyl-alpha-D-glucosamine => UDP-N-acetyl-3-(1-carboxyvinyl)-D-glucosamine. Phosphoenolpyruvate + UDP-N-acetyl-alpha-D-glucosamine <=> UDP-N-acetyl-3-(1-carboxyvinyl)-D-glucosamine + Orthophosphate (R00660, EC 2.5.1.7). Catalysed by UDP-N-acetylglucosamine 1-carboxyvinyltransferase: murA (Q7A_678).
* UDP-N-acetyl-3-(1-carboxyvinyl)-D-glucosamine => UDP-N-acetylmuramate. UDP-N-acetylmuramate + NAD+ <=> UDP-N-acetyl-3-(1-carboxyvinyl)-D-glucosamine + NADH + H+ (R03191, EC 1.3.1.98). Catalysed by UDP-N-acetylmuramate dehydrogenase: Q7A_1018.
* UDP-N-acetylmuramate => UDP-N-acetylmuramoyl-L-alanine. ATP + UDP-N-acetylmuramate + L-Alanine <=> ADP + Orthophosphate + UDP-N-acetylmuramoyl-L-alanine (R03193, EC 6.3.2.8). Catalysed by UDP-N-acetylmuramate--alanine ligase: Q7A_1017.
* UDP-N-acetylmuramoyl-L-alanine => UDP-N-acetylmuramoyl-L-alanyl-D-glutamate. ATP + UDP-N-acetylmuramoyl-L-alanine + D-Glutamate <=> ADP + Orthophosphate + UDP-N-acetylmuramoyl-L-alanyl-D-glutamate (R02783, EC 6.3.2.9). Catalysed by UDP-N-acetylmuramoylalanine--D-glutamate ligase: Q7A_1014.
* UDP-N-acetylmuramoyl-L-alanyl-gamma-D-glutamyl-L-lysine + D-Alanyl-D-alanine => UDPMurNAc(oyl-L-Ala-D-gamma-Glu-L-Lys-D-Ala-D-Ala). ATP + UDP-N-acetylmuramoyl-L-alanyl-gamma-D-glutamyl-L-lysine + D-Alanyl-D-alanine <=> ADP + Orthophosphate + UDPMurNAc(oyl-L-Ala-D-gamma-Glu-L-Lys-D-Ala-D-Ala) (R04573, EC 6.3.2.10). Catalysed by UDP-N-acetylmuramoyl-tripeptide--D-alanyl-D-alanine ligase: Q7A_1012.
* UDPMurNAc(oyl-L-Ala-D-gamma-Glu-L-Lys-D-Ala-D-Ala) + di-trans,poly-cis-Undecaprenyl phosphate => MurAc(oyl-L-Ala-D-gamma-Glu-L-Lys-D-Ala-D-Ala)-diphospho-undecaprenol. UDPMurNAc(oyl-L-Ala-D-gamma-Glu-L-Lys-D-Ala-D-Ala) + di-trans,poly-cis-Undecaprenyl phosphate <=> UMP + MurAc(oyl-L-Ala-D-gamma-Glu-L-Lys-D-Ala-D-Ala)-diphospho-undecaprenol (R05629, EC 2.7.8.13). Catalysed by phospho-N-acetylmuramoyl-pentapeptide-transferase: Q7A_1013.
* MurAc(oyl-L-Ala-D-gamma-Glu-L-Lys-D-Ala-D-Ala)-diphospho-undecaprenol => Undecaprenyl-diphospho-N-acetylmuramoyl-(N-acetylglucosamine)-L-alanyl-gamma-D-glutamyl-L-lysyl-D-alanyl-D-alanine. MurAc(oyl-L-Ala-D-gamma-Glu-L-Lys-D-Ala-D-Ala)-diphospho-undecaprenol + UDP-N-acetyl-alpha-D-glucosamine <=> Undecaprenyl-diphospho-N-acetylmuramoyl-(N-acetylglucosamine)-L-alanyl-gamma-D-glutamyl-L-lysyl-D-alanyl-D-alanine + UDP (R05662, EC 2.4.1.227). Catalysed by UDP-N-acetylglucosamine--N-acetylmuramyl-(pentapeptide) pyrophosphoryl-undecaprenol N-acetylglucosamine transferase: murG (Q7A_1016).
* UDP-N-acetylmuramoyl-L-alanyl-D-glutamate => UDP-N-acetylmuramoyl-L-alanyl-gamma-D-glutamyl-meso-2,6-diaminopimelate. ATP + UDP-N-acetylmuramoyl-L-alanyl-D-glutamate + meso-2,6-Diaminoheptanedioate <=> ADP + Orthophosphate + UDP-N-acetylmuramoyl-L-alanyl-gamma-D-glutamyl-meso-2,6-diaminopimelate (R02788, EC 6.3.2.13). Catalysed by UDP-N-acetylmuramoyl-L-alanyl-D-glutamate--2,6-diaminopimelate ligase: Q7A_1011.
* UDP-N-acetylmuramoyl-L-alanyl-gamma-D-glutamyl-meso-2,6-diaminopimelate + D-Alanyl-D-alanine => UDP-N-acetylmuramoyl-L-alanyl-D-glutamyl-6-carboxy-L-lysyl-D-alanyl-D-alanine. ATP + UDP-N-acetylmuramoyl-L-alanyl-gamma-D-glutamyl-meso-2,6-diaminopimelate + D-Alanyl-D-alanine <=> ADP + Orthophosphate + UDP-N-acetylmuramoyl-L-alanyl-D-glutamyl-6-carboxy-L-lysyl-D-alanyl-D-alanine (R04617, EC 6.3.2.10). Catalysed by UDP-N-acetylmuramoyl-tripeptide--D-alanyl-D-alanine ligase: Q7A_1012.
* UDP-N-acetylmuramoyl-L-alanyl-D-glutamyl-6-carboxy-L-lysyl-D-alanyl-D-alanine + di-trans,poly-cis-Undecaprenyl phosphate => Undecaprenyl-diphospho-N-acetylmuramoyl-L-alanyl-D-glutamyl-meso-2,6-diaminopimeloyl-D-alanyl-D-alanine. UDP-N-acetylmuramoyl-L-alanyl-D-glutamyl-6-carboxy-L-lysyl-D-alanyl-D-alanine + di-trans,poly-cis-Undecaprenyl phosphate <=> UMP + Undecaprenyl-diphospho-N-acetylmuramoyl-L-alanyl-D-glutamyl-meso-2,6-diaminopimeloyl-D-alanyl-D-alanine (R05630, EC 2.7.8.13). Catalysed by phospho-N-acetylmuramoyl-pentapeptide-transferase: Q7A_1013.
* Undecaprenyl-diphospho-N-acetylmuramoyl-L-alanyl-D-glutamyl-meso-2,6-diaminopimeloyl-D-alanyl-D-alanine => Undecaprenyl-diphospho-N-acetylmuramoyl-(N-acetylglucosamine)-L-alanyl-D-glutamyl-meso-2,6-diaminopimeloyl-D-alanyl-D-alanine. Undecaprenyl-diphospho-N-acetylmuramoyl-L-alanyl-D-glutamyl-meso-2,6-diaminopimeloyl-D-alanyl-D-alanine + UDP-N-acetyl-alpha-D-glucosamine <=> Undecaprenyl-diphospho-N-acetylmuramoyl-(N-acetylglucosamine)-L-alanyl-D-glutamyl-meso-2,6-diaminopimeloyl-D-alanyl-D-alanine + UDP (R05032, EC 2.4.1.227). Catalysed by UDP-N-acetylglucosamine--N-acetylmuramyl-(pentapeptide) pyrophosphoryl-undecaprenol N-acetylglucosamine transferase: murG.
* UDP-N-acetyl-3-(1-carboxyvinyl)-D-glucosamine => UDP-N-acetylmuramate. UDP-N-acetylmuramate + NADP+ <=> UDP-N-acetyl-3-(1-carboxyvinyl)-D-glucosamine + NADPH + H+ (R03192, EC 1.3.1.98). Catalysed by UDP-N-acetylmuramate dehydrogenase: Q7A_1018.
* D-Alanine <=> D-Alanyl-D-alanine. ATP + 2 D-Alanine <=> ADP + Orthophosphate + D-Alanyl-D-alanine (R01150, EC 6.3.2.4). Catalysed by D-alanine-D-alanine ligase: Q7A_1019.
* trans,trans-Farnesyl diphosphate => di-trans,poly-cis-Undecaprenyl diphosphate. trans,trans-Farnesyl diphosphate + 8 Isopentenyl diphosphate <=> di-trans,poly-cis-Undecaprenyl diphosphate + 8 Diphosphate (R06447, EC 2.5.1.31). Catalysed by undecaprenyl diphosphate synthase: Q7A_1132.
* di-trans,poly-cis-Undecaprenyl diphosphate => di-trans,poly-cis-Undecaprenyl phosphate. di-trans,poly-cis-Undecaprenyl diphosphate + H2O <=> di-trans,poly-cis-Undecaprenyl phosphate + Orthophosphate (R05627, EC 3.6.1.27). Catalysed by undecaprenyl-diphosphatase: Q7A_710, Q7A_754.

[Other genes on the map]
* Q7A_1752: monofunctional biosynthetic peptidoglycan transglycosylase [K03814; EC 2.4.99.28]
* Q7A_64: peptidase [K05366; EC 2.4.99.28, 3.4.16.4]
* mrcB (Q7A_558): penicillin-binding protein 1B [K05365; EC 2.4.99.28, 3.4.16.4]
* mrdA (Q7A_2833): penicillin-binding protein 2 [K05515; EC 3.4.16.4]
* Q7A_1010: cell division protein [K03587; EC 3.4.16.4]
* Q7A_2829: D-alanyl-D-alanine carboxypeptidase [K07258; EC 3.4.16.4]
* dacB (Q7A_1765): D-alanyl-D-alanine carboxypeptidase/D-alanyl-D-alanine-endopeptidase [K07259; EC 3.4.16.4, 3.4.21.-]

This pathway is Peptidoglycan biosynthesis - Methylophaga nitratireducenticrescens.
KEGG pathway mej00550
Class: Metabolism > Glycan biosynthesis and metabolism
